# Predicted complex ACOT7-BHLHE40-BTRC-CDC25A and others
Organism: Homo sapiens
Complex Portal accession: CPX-22837

Components:
1. ACOT7 (Cytosolic acyl coenzyme A thioester hydrolase, UniProt O00154)
2. BHLHE40 (Class E basic helix-loop-helix protein 40, UniProt O14503)
3. HIVEP1 (Zinc finger protein 40, UniProt P15822)
4. CDC25A (M-phase inducer phosphatase 1, UniProt P30304)
5. CDC25B (M-phase inducer phosphatase 2, UniProt P30305)
6. HIVEP2 (Transcription factor HIVEP2, UniProt P31629)
7. CDC34 (Ubiquitin-conjugating enzyme E2 R1, UniProt P49427)
8. RASSF2 (Ras association domain-containing protein 2, UniProt P50749)
9. TFAP4 (Transcription factor AP-4, UniProt Q01664)
10. EML5 (Echinoderm microtubule-associated protein-like 5, UniProt Q05BV3)
11. STK4 (Serine/threonine-protein kinase 4, UniProt Q13043)
12. STK3 (Serine/threonine-protein kinase 3, UniProt Q13188)
13. PDCD4 (Programmed cell death protein 4, UniProt Q53EL6)
14. EGFLAM (Pikachurin, UniProt Q63HQ2)
15. RASSF6 (Ras association domain-containing protein 6, UniProt Q6ZTQ3)
16. UBE2R2 (Ubiquitin-conjugating enzyme E2 R2, UniProt Q712K3)
17. USP37 (Ubiquitin carboxyl-terminal hydrolase 37, UniProt Q86T82)
18. RASSF3 (Ras association domain-containing protein 3, UniProt Q86WH2)
19. SLC25A43 (Solute carrier family 25 member 43, UniProt Q8WUT9)
20. STARD8 (StAR-related lipid transfer protein 8, UniProt Q92502)
21. MLPH (Melanophilin, UniProt Q9BV36)
22. TRIM9 (E3 ubiquitin-protein ligase TRIM9, UniProt Q9C026)
23. TRPV6 (Transient receptor potential cation channel subfamily V member 6, UniProt Q9H1D0)
24. RASSF1 (Ras association domain-containing protein 1, UniProt Q9NS23)
25. FBXW11 (F-box/WD repeat-containing protein 11, UniProt Q9UKB1)
26. NUDC (Nuclear migration protein nudC, UniProt Q9Y266)
27. BTRC (F-box/WD repeat-containing protein 1A, UniProt Q9Y297)

hu.MAP: huMAP3_12772.1
Evidence: machine learning method evidence used in automatic assertion (ECO:0008004)